Pyrimidine metabolism - Pseudomonas versuta
KEGG pathway ppsy00240
Organism: Pseudomonas versuta (Prokaryotes > Bacteria > other Gammaproteobacteria > Pseudomonas)
Derived from the reference map by orthology, which does not show that the pathway is active here.
Class: Metabolism > Nucleotide metabolism

[Pyrimidine degradation, uracil => beta-alanine, thymine => 3-aminoisobutanoate (module M00046, complete in this genome)]
1. Uracil <=> 5,6-Dihydrouracil. 5,6-Dihydrouracil + NAD+ <=> Uracil + NADH + H+ (R00977, EC 1.3.1.1). Catalysed by dihydropyrimidine dehydrogenase (NAD+) subunit PreT: AOC04_10820; dihydropyrimidine dehydrogenase (NAD+) subunit PreA: AOC04_10825.
2. 5,6-Dihydrouracil <=> 3-Ureidopropionate. 5,6-Dihydrouracil + H2O <=> 3-Ureidopropionate (R02269, EC 3.5.2.2). Catalysed by dihydropyrimidinase: AOC04_10815.
3. 3-Ureidopropionate => beta-Alanine. 3-Ureidopropionate + H2O <=> beta-Alanine + CO2 + Ammonia (R00905, EC 3.5.1.6). Catalysed by beta-ureidopropionase / N-carbamoyl-L-amino-acid hydrolase: AOC04_10805, AOC04_11180.
4. New starting compound: Thymine <=> (R)-5,6-Dihydrothymine. (R)-5,6-Dihydrothymine + NAD+ <=> Thymine + NADH + H+ (R11026, EC 1.3.1.1). Catalysed by dihydropyrimidine dehydrogenase (NAD+) subunit PreT: AOC04_10820; dihydropyrimidine dehydrogenase (NAD+) subunit PreA: AOC04_10825.
5. (R)-5,6-Dihydrothymine <=> (R)-3-Ureidoisobutyrate. (R)-5,6-Dihydrothymine + H2O <=> (R)-3-Ureidoisobutyrate (R03055, EC 3.5.2.2). Catalysed by dihydropyrimidinase: AOC04_10815.
6. (R)-3-Ureidoisobutyrate => (R)-3-Amino-2-methylpropanoate. (R)-3-Ureidoisobutyrate + H2O <=> (R)-3-Amino-2-methylpropanoate + CO2 + Ammonia (R04666, EC 3.5.1.6). Catalysed by beta-ureidopropionase / N-carbamoyl-L-amino-acid hydrolase: AOC04_10805, AOC04_11180.

[Pyrimidine deoxyribonucleotide biosynthesis, UDP => dTTP (module M00938, complete in this genome)]
1. UDP => dUDP. dUDP + Thioredoxin disulfide + H2O <=> Thioredoxin + UDP (R02018, EC 1.17.4.1). Catalysed by ribonucleoside-diphosphate reductase alpha chain: AOC04_14135; ribonucleoside-diphosphate reductase beta chain: AOC04_14530.
2. dUDP <=> dUTP. ATP + dUDP <=> ADP + dUTP (R02331, EC 2.7.4.6). Catalysed by nucleoside-diphosphate kinase: AOC04_01440.
3. dUTP => dUMP. dUTP + H2O <=> dUMP + Diphosphate (R02100, EC 3.6.1.23). Catalysed by dUTP diphosphatase: AOC04_20660.
4. dUMP => dTMP. dUMP + 5,10-Methylenetetrahydrofolate <=> Dihydrofolate + dTMP (R02101, EC 2.1.1.45). Catalysed by thymidylate synthase: thyA (AOC04_21370).
5. dTMP => dTDP. ATP + dTMP <=> ADP + dTDP (R02094, EC 2.7.4.9). Catalysed by dTMP kinase: AOC04_03160.
6. dTDP <=> dTTP. ATP + dTDP <=> ADP + dTTP (R02093, EC 2.7.4.6). Catalysed by nucleoside-diphosphate kinase: AOC04_01440.

[Pyrimidine ribonucleotide biosynthesis, UMP => UDP/UTP,CDP/CTP (module M00052, complete in this genome)]
1. UMP <=> UDP. ATP + UMP <=> ADP + UDP (R00158, EC 2.7.4.22). Catalysed by uridylate kinase: AOC04_15145.
2. UDP <=> UTP. ATP + UDP <=> ADP + UTP (R00156, EC 2.7.4.6). Catalysed by nucleoside-diphosphate kinase: AOC04_01440.
3. UTP => CTP. ATP + UTP + Ammonia <=> ADP + Orthophosphate + CTP (R00571, EC 6.3.4.2). Catalysed by CTP synthase: pyrG (AOC04_15065). Alternatively: ATP + UTP + L-Glutamine + H2O <=> ADP + Orthophosphate + CTP + L-Glutamate (R00573, EC 6.3.4.2). Catalysed by CTP synthase: pyrG.
4. CTP <=> CDP. ATP + CDP <=> ADP + CTP (R00570, EC 2.7.4.6). Catalysed by nucleoside-diphosphate kinase: AOC04_01440.

[Deoxyribonucleotide biosynthesis, ADP/GDP/CDP/UDP => dATP/dGTP/dCTP/dUTP (module M00053, complete in this genome)]
1. ADP => dADP. dADP + Thioredoxin disulfide + H2O <=> Thioredoxin + ADP (R02017, EC 1.17.4.1). Catalysed by ribonucleoside-diphosphate reductase alpha chain: AOC04_14135; ribonucleoside-diphosphate reductase beta chain: AOC04_14530.
2. dADP => dATP. ATP + dADP <=> ADP + dATP (R01137, EC 2.7.4.6). Catalysed by nucleoside-diphosphate kinase: AOC04_01440.
3. New starting compound: GDP => dGDP. dGDP + Thioredoxin disulfide + H2O <=> GDP + Thioredoxin (R02019, EC 1.17.4.1). Catalysed by ribonucleoside-diphosphate reductase alpha chain: AOC04_14135; ribonucleoside-diphosphate reductase beta chain: AOC04_14530.
4. dGDP => dGTP. ATP + dGDP <=> ADP + dGTP (R01857, EC 2.7.4.6). Catalysed by nucleoside-diphosphate kinase: AOC04_01440.
5. New starting compound: CDP => dCDP. dCDP + Thioredoxin disulfide + H2O <=> Thioredoxin + CDP (R02024, EC 1.17.4.1). Catalysed by ribonucleoside-diphosphate reductase alpha chain: AOC04_14135; ribonucleoside-diphosphate reductase beta chain: AOC04_14530.
6. dCDP <=> dCTP. ATP + dCDP <=> ADP + dCTP (R02326, EC 2.7.4.6). Catalysed by nucleoside-diphosphate kinase: AOC04_01440.
7. New starting compound: UDP => dUDP. Reaction R02018 (AOC04_14135, AOC04_14530), as in step 1 of module M00938.
8. dUDP <=> dUTP. Reaction R02331 (AOC04_01440), as in step 2 of module M00938.

[De novo pyrimidine biosynthesis, glutamine (+ PRPP) => UMP (module M00051, partly present)]
1. L-Glutamine => Carbamoyl phosphate. 2 ATP + L-Glutamine + HCO3- + H2O <=> 2 ADP + Orthophosphate + L-Glutamate + Carbamoyl phosphate (R00575, EC 6.3.5.5). Catalysed by carbamoyl-phosphate synthase large subunit: carB (AOC04_16835); carbamoyl-phosphate synthase small subunit: AOC04_16840.
2. Carbamoyl phosphate => N-Carbamoyl-L-aspartate. Carbamoyl phosphate + L-Aspartate <=> Orthophosphate + N-Carbamoyl-L-aspartate (R01397, EC 2.1.3.2). Catalysed by aspartate carbamoyltransferase catalytic subunit: pyrB (AOC04_21640).
3. N-Carbamoyl-L-aspartate <=> (S)-Dihydroorotate. (S)-Dihydroorotate + H2O <=> N-Carbamoyl-L-aspartate (R01993, EC 3.5.2.3). Catalysed by dihydroorotase: AOC04_01795, AOC04_21635.
4. (S)-Dihydroorotate <=> Orotate. (S)-Dihydroorotate + Quinone <=> Orotate + Hydroquinone (R01868, EC 1.3.5.2). Catalysed by dihydroorotate dehydrogenase: AOC04_14005.
5. Orotate + 5-Phospho-alpha-D-ribose 1-diphosphate <=> Orotidine 5'-phosphate. Orotidine 5'-phosphate + Diphosphate <=> Orotate + 5-Phospho-alpha-D-ribose 1-diphosphate (R01870, EC 2.4.2.10). Catalysed by orotate phosphoribosyltransferase: pyrE (AOC04_20675).
6. Orotidine 5'-phosphate => UMP. Orotidine 5'-phosphate <=> UMP + CO2 (R00965, EC 4.1.1.23). Catalysed by orotidine-5'-phosphate decarboxylase: AOC04_04940.

[Further reactions]
  Uracil => (Z)-3-Ureidoacrylate peracid. Uracil + Reduced FMN + Oxygen <=> (Z)-3-Ureidoacrylate peracid + FMN (R09936, EC 1.14.99.46). Catalysed by flavin reductase: AOC04_11285.
  3-Oxopropanoate => 3-Hydroxypropanoate. 3-Hydroxypropanoate + NADP+ <=> 3-Oxopropanoate + NADPH + H+ (R09289, EC 1.1.1.-). Catalysed by 3-hydroxy acid dehydrogenase / malonic semialdehyde reductase: AOC04_17935.
  Uracil => UMP. UMP + Diphosphate <=> Uracil + 5-Phospho-alpha-D-ribose 1-diphosphate (R00966, EC 2.4.2.9). Catalysed by uracil phosphoribosyltransferase: upp (AOC04_16255); pyrimidine operon attenuation protein / uracil phosphoribosyltransferase: AOC04_21645.
  UMP => Uridine. UMP + H2O <=> Uridine + Orthophosphate (R00963, EC 3.1.3.5). Catalysed by 5'-nucleotidase: AOC04_04265; 5'/3'-nucleotidase: AOC04_09160, AOC04_15015.
  UMP => Uracil. UMP + H2O <=> Uracil + D-Ribose 5-phosphate (R12955, EC 3.2.2.10). Catalysed by pyrimidine/purine-5'-nucleotide nucleosidase: AOC04_10855.
  Uridine <=> Uracil. Uridine + Orthophosphate <=> Uracil + alpha-D-Ribose 1-phosphate (R01876, EC 2.4.2.2). Catalysed by purine/pyrimidine-nucleoside phosphorylase: AOC04_05155.
  dUMP => dUDP. ATP + dUMP <=> ADP + dUDP (R02098, EC 2.7.4.9). Catalysed by dTMP kinase: AOC04_03160.
  dUMP => Deoxyuridine. dUMP + H2O <=> Deoxyuridine + Orthophosphate (R02102, EC 3.1.3.5). Catalysed by 5'-nucleotidase: AOC04_04265; 5'/3'-nucleotidase: AOC04_09160, AOC04_15015.
  dTMP => Thymidine. dTMP + H2O <=> Thymidine + Orthophosphate (R01569, EC 3.1.3.5). Catalysed by 5'-nucleotidase: AOC04_04265; 5'/3'-nucleotidase: AOC04_09160, AOC04_15015.
  dTMP => Thymine. dTMP + H2O <=> Thymine + 2-Deoxy-D-ribose 1-phosphate (R12956, EC 3.2.2.10). Catalysed by pyrimidine/purine-5'-nucleotide nucleosidase: AOC04_10855.
  Thymidine <=> Thymine + 2-Deoxy-D-ribose 1-phosphate. Thymidine + Orthophosphate <=> Thymine + 2-Deoxy-D-ribose 1-phosphate (R01570, EC 2.4.2.2). Catalysed by purine/pyrimidine-nucleoside phosphorylase: AOC04_05155.
  dTTP => dTMP. dTTP + H2O <=> dTMP + Diphosphate (R11323, EC 3.6.1.9, 3.6.1.-). Catalysed by nucleoside triphosphate diphosphatase: AOC04_02595; nucleoside triphosphate pyrophosphatase: AOC04_16195.
  UTP => UMP. UTP + H2O <=> UMP + Diphosphate (R00662, EC 3.6.1.9, 3.6.1.-). Catalysed by nucleoside triphosphate diphosphatase: AOC04_02595; nucleoside triphosphate pyrophosphatase: AOC04_16195; UTP pyrophosphatase: AOC04_21875.
  CTP => CMP. CTP + H2O <=> CMP + Diphosphate (R00515, EC 3.6.1.9, 3.6.1.-). Catalysed by nucleoside triphosphate diphosphatase: AOC04_02595; nucleoside triphosphate pyrophosphatase: AOC04_16195.
  CMP => Cytosine. CMP + H2O <=> Cytosine + D-Ribose 5-phosphate (R00510, EC 3.2.2.10). Catalysed by pyrimidine/purine-5'-nucleotide nucleosidase: AOC04_10855.
  Cytosine => Uracil. Cytosine + H2O <=> Uracil + Ammonia (R00974, EC 3.5.4.1). Catalysed by cytosine/creatinine deaminase: AOC04_11145, AOC04_14150.
  Cytosine <=> Cytidine. Cytidine + Orthophosphate <=> Cytosine + alpha-D-Ribose 1-phosphate (R02296, EC 2.4.2.2). Catalysed by purine/pyrimidine-nucleoside phosphorylase: AOC04_05155.
  CMP => Cytidine. CMP + H2O <=> Cytidine + Orthophosphate (R00511, EC 3.1.3.5). Catalysed by 5'-nucleotidase: AOC04_04265; 5'/3'-nucleotidase: AOC04_09160, AOC04_15015.
  CMP <=> CDP. ATP + CMP <=> ADP + CDP (R00512, EC 2.7.4.25). Catalysed by CMP/dCMP kinase: AOC04_04850.
  dCMP => Deoxycytidine. dCMP + H2O <=> Deoxycytidine + Orthophosphate (R01664, EC 3.1.3.5). Catalysed by 5'-nucleotidase: AOC04_04265; 5'/3'-nucleotidase: AOC04_09160, AOC04_15015.
  dCMP <=> dCDP. ATP + dCMP <=> ADP + dCDP (R01665, EC 2.7.4.25). Catalysed by CMP/dCMP kinase: AOC04_04850.
  2'-Deoxy-5-hydroxymethylcytidine-5'-diphosphate => 2'-Deoxy-5-hydroxymethylcytidine-5'-triphosphate. 2'-Deoxy-5-hydroxymethylcytidine-5'-diphosphate + ATP <=> 2'-Deoxy-5-hydroxymethylcytidine-5'-triphosphate + ADP (R00139, EC 2.7.4.6). Catalysed by nucleoside-diphosphate kinase: AOC04_01440.
  dCTP => dUTP. dCTP + H2O <=> dUTP + Ammonia (R02325, EC 3.5.4.13). Catalysed by dCTP deaminase: dcd (AOC04_01845).
  5-Methylcytosine => Thymine. 5-Methylcytosine + H2O <=> Thymine + Ammonia (R01411, EC 3.5.4.1). Catalysed by cytosine/creatinine deaminase: AOC04_11145, AOC04_14150.
  3'-UMP => Uridine. 3'-UMP + H2O <=> Uridine + Orthophosphate (R01877, EC 3.1.3.6). Catalysed by 5'/3'-nucleotidase: AOC04_09160, AOC04_15015.
  3'-CMP => Cytidine. 3'-CMP + H2O <=> Cytidine + Orthophosphate (R02370, EC 3.1.3.6). Catalysed by 5'/3'-nucleotidase: AOC04_09160, AOC04_15015.

[Modules complete in this genome]
  Pyrimidine degradation, uracil => beta-alanine, thymine => 3-aminoisobutanoate (M00046)
  Pyrimidine ribonucleotide biosynthesis, UMP => UDP/UTP,CDP/CTP (M00052)
  Deoxyribonucleotide biosynthesis, ADP/GDP/CDP/UDP => dATP/dGTP/dCTP/dUTP (M00053)
  Pyrimidine deoxyribonucleotide biosynthesis, UDP => dTTP (M00938)
